Organism: Chiloscyllium punctatum. Proteins placed by automatic annotation (unreviewed entries).

Sub-pathway: L-leucine from 3-methyl-2-oxobutanoate
Step 2 of 4: 3-isopropylmalate dehydratase (EC 4.2.1.33). Genes: chiPu_0033864 (A0A401U3U6)
  (2R,3S)-3-isopropylmalate = (2S)-2-isopropylmalate [RHEA:32287]

Pathway: L-leucine biosynthesis (amino-acid biosynthesis) in Chiloscyllium punctatum.
